MapMan bin: RNA biosynthesis > RNA polymerase II-dependent transcription > transcription initiation > TATA box-binding protein (TBP) regulation
Species: Lotus japonicus
Database: MapMan bin assignment (PLAZA 5.0)
Identifier: 15.3.3.6
Parent bin: RNA biosynthesis > RNA polymerase II-dependent transcription > transcription initiation
Child terms with annotated genes: RNA biosynthesis > RNA polymerase II-dependent transcription > transcription initiation > TATA box-binding protein (TBP) regulation > NC2 regulator heterodimer (6); RNA biosynthesis > RNA polymerase II-dependent transcription > transcription initiation > TATA box-binding protein (TBP) regulation > TBP-associated factor (MOT1) (1)

RNA biosynthesis > RNA polymerase II-dependent transcription > transcription initiation > TATA box-binding protein (TBP) regulation > NC2 regulator heterodimer (6):
- LjContig00430g0026017
- Lj3g0021581
- Lj4g0027798
- LjContig00564g0014208
- Lj1g0005945
- Lj5g0011508

RNA biosynthesis > RNA polymerase II-dependent transcription > transcription initiation > TATA box-binding protein (TBP) regulation > TBP-associated factor (MOT1) (1):
- Lj3g0018732
